Organism: Candidatus Syntrophocurvum alkaliphilum, genome GCF_009734445.1 (Clostridia); 6 of 9 orthologous groups of one pathway present.

- FolE, GTP cyclohydrolase I (COG0302; EC 3.5.4.16): SYNTR_RS06335 (WP_156203732.1, 191 aa)
  GTP + H2O = 7,8-dihydroneopterin 3'-triphosphate + formate + H(+)
- NIF3, GTP cyclohydrolase II (COG0327; EC 3.5.4.16): SYNTR_RS01995 (WP_156202946.1, 371 aa), SYNTR_RS05480 (WP_156204706.1, 322 aa)
  GTP + H2O = 7,8-dihydroneopterin 3'-triphosphate + formate + H(+)
- FolB, Dihydroneopterin aldolase (COG1539; EC 4.1.2.25): SYNTR_RS09465 (WP_156204288.1, 119 aa)
  7,8-dihydroneopterin = 6-hydroxymethyl-7,8-dihydropterin + glycolaldehyde
- FolK, 7,8-dihydro-6-hydroxymethylpterin-pyrophosphokinase (COG0801; EC 2.7.6.3): SYNTR_RS09460 (WP_156204287.1, 163 aa)
  6-hydroxymethyl-7,8-dihydropterin + ATP = (7,8-dihydropterin-6-yl)methyl diphosphate + AMP + H(+)
- FolP, Dihydropteroate synthase (COG0294; EC 2.5.1.15): SYNTR_RS09470 (WP_156204289.1, 398 aa)
  (7,8-dihydropterin-6-yl)methyl diphosphate + 4-aminobenzoate = 7,8-dihydropteroate + diphosphate
- FolC, Folylpolyglutamate synthase/Dihydrofolate synthase (COG0285; EC 6.3.2.12;EC 6.3.2.17): SYNTR_RS07195 (WP_156203884.1, 438 aa)
  7,8-dihydropteroate + L-glutamate + ATP = 7,8-dihydrofolate + ADP + phosphate + H(+); (6S)-5,6,7,8-tetrahydrofolyl-(gamma-L-Glu)(n) + L-glutamate + ATP = (6S)-5,6,7,8-tetrahydrofolyl-(gamma-L-Glu)(n+1) + ADP + phosphate + H(+)
Not found in this genome: FolE2 (COG1469), PhoA (COG1785), FolA (COG0262)

Pathway or system: Folate biosynthesis.
